Organism: Olea europaea
Source: MapMan bin assignment (PLAZA 5.0)

Genes assigned to this bin (5):
Oeu006858.1 Oeu048542.1 Oeu048649.1 Oeu052742.1 Oeu056967.1

MapMan bin: Lipid metabolism > galactolipid and sulfolipid biosynthesis > monogalactosyldiacylglycerol synthase (MGD)
Identifier: 5.3.2
Parent bin: Lipid metabolism > galactolipid and sulfolipid biosynthesis
